Selenocysteinyl-tRNA(Sec) biosynthesis in Melaminivora alkalimesophila

Class: Aminoacyl-tRNA biosynthesis. Proteins placed by automatic annotation (unreviewed entries).

Sub-pathway: L-seryl-tRNA(Sec) from L-serine and tRNA(Sec)
Step 1 of 1: serine--tRNA ligase (EC 6.1.1.11). Genes: serS (DFR36_102115, A0A317RDT6)
  tRNA(Sec) + L-serine + ATP = L-seryl-tRNA(Sec) + AMP + diphosphate + H(+) [RHEA:42580]
  tRNA(Ser) + L-serine + ATP = L-seryl-tRNA(Ser) + AMP + diphosphate + H(+) [RHEA:12292]

Sub-pathway: selenocysteinyl-tRNA(Sec) from L-seryl-tRNA(Sec) (bacterial route)
Step 1 of 1: L-seryl-tRNA(Sec) selenium transferase (EC 2.9.1.1). Genes: selA (DFR36_102134, A0A317RDU5)
  L-seryl-tRNA(Sec) + selenophosphate + H(+) = L-selenocysteinyl-tRNA(Sec) + phosphate [RHEA:22728]
